AGORA2 Enterobacter cancerogenus ATCC 35316, a genome-scale metabolic model of Enterobacter cancerogenus ATCC 35316: subsystems with one or two reactions

- CoA + 3-Oxoadipyl-CoA → Acetyl-CoA + Succinyl-CoA in the cytosol. 3-oxoadipyl-CoA thiolase (EC 2.3.1.174), no gene assigned.
Subsystem: Benzoate degradation

- 4-nitrophenyl phosphate(2-) + H2O → H+ + phosphate + 4-Hydroxynitrobenzene, p-Nitrophenol in the cytosol. 4-Nitrophenyl phosphate phosphohydrolase (EC 3.1.3.1, 3.1.3.2, 3.1.3.41), encoded by 500639.8.peg.2843.
Subsystem: Aminobenzoate degradation

- H2O + Isochorismate → 2,3-Dihydro-2,3-dihydroxybenzoate + Pyruvate in the cytosol. isochorismatase (EC 3.3.2.1), encoded by 500639.8.peg.2136.
- 2,3-Dihydro-2,3-dihydroxybenzoate + NAD+ ⇌ 2,3-Dihydroxybenzoate + H+ + NADH in the cytosol. 2,3-dihydro-2,3-dihydroxybenzoate dehydrogenase (EC 1.3.1.28), encoded by 500639.8.peg.2137 or 500639.8.peg.2142.
Subsystem: Biosynthesis of siderophore group nonribosomal peptides

- Dimethylallyl diphosphate + Isopentenyl diphosphate → Geranyl diphosphate + Diphosphate in the cytosol. Dimethylallyltranstransferase (EC 2.5.1.1), no gene assigned.
- Geranyl diphosphate + Isopentenyl diphosphate → Farnesyl diphosphate + Diphosphate in the cytosol. Geranyltranstransferase (EC 2.5.1.10), no gene assigned.
Subsystem: Cholesterol metabolism

- dTTP + D-Glucose 1-phosphate + H+ → dTDP-glucose(2-) + Diphosphate in the cytosol. Glucose-1-Phosphate Thymidylyltransferase (EC 2.7.7.24), encoded by 500639.8.peg.1964.
- dTDP-glucose(2-) → dTDP-4-dehydro-6-deoxy-alpha-D-glucose(2-) + H2O in the cytosol. DTDPglucose 4, 6-Dehydratase (EC 4.2.1.46), encoded by 500639.8.peg.1965.
Subsystem: Nucleotide sugar metabolism

- H2O + Lactulose → D-Fructose + D-Galactose in the cytosol. B-galactosidase (Lactulose), encoded by 500639.8.2930_12.peg.
Subsystem: Heparan sulfate degradation

- H2O + Melibiose → D-Galactose + D-glucose in the cytosol. a-galactosidase (melibiose) (EC 3.2.1.22), no gene assigned.
Subsystem: Plant polysaccharide degradation

- L-Glutamyl-tRNA(Glu) + H+ + NADPH → L-Glutamate 1-semialdehyde + NADP+ + tRNA (Glu) in the cytosol. glutamyl-tRNA reductase (EC 1.2.1.70), encoded by 500639.8.peg.1645.
- ATP + L-glutamate + tRNA (Glu) → AMP + L-Glutamyl-tRNA(Glu) + Diphosphate in the cytosol. Glutamyl-tRNA synthetase (EC 6.1.1.17), encoded by 500639.8.peg.183.
Subsystem: tRNA Charging

- CO2 + H2O ⇌ H+ + Bicarbonate in the cytosol. Carboxylic Acid Dissociation (EC 4.2.1.1), encoded by 500639.8.peg.1092 or 500639.8.peg.3867 or 500639.8.peg.404.
Subsystem: Miscellaneous

- H2O + selenomethionine ⇌ 2-Oxobutanoate + Methaneselenol + Ammonium in the cytosol. Cystathionine Gamma-Lyase (EC 4.4.1.1), encoded by 500639.8.1083.peg.
- ATP + H2O + Selenide → AMP + phosphate + Selenophosphate in the cytosol. Selenophosphate Synthase (EC 2.7.9.3), encoded by 500639.8.peg.994.
Subsystem: Selenoamino acid metabolism

- Isopentenyl diphosphate ⇌ Dimethylallyl diphosphate in the cytosol. Isopentenyl-Diphosphate D-Isomerase (EC 5.3.3.2), encoded by 500639.8.peg.3449.
Subsystem: Squalene and cholesterol synthesis

- H2O + Diphosphate → H+ + 2 phosphate in the cytosol. Inorganic Diphosphatase (EC 3.6.1.1), encoded by 500639.8.peg.1374 or 500639.8.peg.3990.
Subsystem: Oxidative phosphorylation

- ATP + Lipoate ⇌ lipoyl-AMP(1-) + Diphosphate in the cytosol. RE1944 (EC 2.3.1.65), encoded by 500639.8.peg.541 and 500639.8.peg.542.
Subsystem: Lipoate metabolism